Organism: Cellulophaga algicola DSM 14237. Proteins placed by automatic annotation (unreviewed entries).

Member: molybdopterin molybdotransferase (EC 2.10.1.1). Genes: Celal_3547 (E6X8F5), Celal_2747 (E6XC24)
  adenylyl-molybdopterin + molybdate = Mo-molybdopterin + AMP + H(+) [RHEA:35047]
Member: GTP 3',8-cyclase (EC 4.1.99.22). Genes: Celal_2742 (E6XC19)
  GTP + AH2 + S-adenosyl-L-methionine = (8S)-3',8-cyclo-7,8-dihydroguanosine 5'-triphosphate + 5'-deoxyadenosine + L-methionine + A + H(+) [RHEA:49576]
Member: cyclic pyranopterin monophosphate synthase (EC 4.6.1.17). Genes: Celal_2743 (E6XC20)
  (8S)-3',8-cyclo-7,8-dihydroguanosine 5'-triphosphate = cyclic pyranopterin phosphate + diphosphate [RHEA:49580]
Other members. Genes: Celal_2741 (E6XC18)

Pathway: molybdopterin biosynthesis (cofactor biosynthesis) in Cellulophaga algicola DSM 14237.
